Coenzyme metabolism > prenylquinone biosynthesis
Setaria italica, MapMan bin assignment (PLAZA 5.0)

Identifier: 7.8
Parent bin: Coenzyme metabolism
Child terms with annotated genes: Coenzyme metabolism > prenylquinone biosynthesis > 4-hydroxybenzoate biosynthesis (5); Coenzyme metabolism > prenylquinone biosynthesis > solanesyl diphosphate synthase activities (4); Coenzyme metabolism > prenylquinone biosynthesis > ubiquinone biosynthesis (6); Coenzyme metabolism > prenylquinone biosynthesis > plastoquinone biosynthesis (2); Coenzyme metabolism > prenylquinone biosynthesis > accessory protein activities (3)

Coenzyme metabolism > prenylquinone biosynthesis > 4-hydroxybenzoate biosynthesis (5):
Seita.6G093400, Seita.4G191500, Seita.6G167900, Seita.1G283300, Seita.1G065800

Coenzyme metabolism > prenylquinone biosynthesis > solanesyl diphosphate synthase activities (4):
- Seita.3G298800
- Seita.4G262100
- Seita.6G034800
- Seita.6G035400

Coenzyme metabolism > prenylquinone biosynthesis > ubiquinone biosynthesis (6):
Seita.9G019000 Seita.4G071900 Seita.8G034100 Seita.1G376500 Seita.9G231800 Seita.9G015100

Coenzyme metabolism > prenylquinone biosynthesis > plastoquinone biosynthesis (2):
Seita.2G365900, Seita.3G392700

Coenzyme metabolism > prenylquinone biosynthesis > accessory protein activities (3):
Seita.5G153400 Seita.3G018400 Seita.9G370100
